Carbohydrate-active enzymes of one genome, by CAZy family (locus or protein name [GenBank protein]).
Glycoside Hydrolases (GH) in 533 proteins; GlycosylTransferases (GT) in 739 proteins; Polysaccharide Lyases (PL) in 28 proteins; Carbohydrate Esterases (CE) in 72 proteins; Auxiliary Activitys (AA) in 110 proteins; Carbohydrate-Binding Modules (CBM) in 166 proteins

GT1 (320): RWHAP2_RWHAP2_CHRB2G024110 (fragment) [CAP4468963.1]; RWHAP2_RWHAP2_CHRB3G023400 [CAP4478684.1]; RWHAP2_RWHAP2_CHRB1G031020 (fragment) [CAP4462205.1]; RWHAP2_RWHAP2_CHRB4G069010 [CAP4487631.1]; RWHAP2_RWHAP2_CHRB5G050920 (fragment) [CAP4493307.1]; RWHAP2_RWHAP2_CHRB2G024310 [CAP4468978.1]; RWHAP2_RWHAP2_CHRB6G014490 [CAP4499732.1]; RWHAP2_RWHAP2_CHRB6G014700 (fragment) [CAP4499752.1]; RWHAP2_RWHAP2_CHRB6G014630 [CAP4499745.1]; RWHAP2_RWHAP2_CHRB3G024840 [CAP4478811.1]; RWHAP2_RWHAP2_CHRB7G066330 [CAP4511686.1]; RWHAP2_RWHAP2_CHRB2G103420 (fragment) [CAP4475713.1]; RWHAP2_RWHAP2_CHRB5G039890 (fragment) [CAP4492360.1]; RWHAP2_RWHAP2_CHRB5G089410 (fragment) [CAP4496632.1]; RWHAP2_RWHAP2_CHRB3G024780 [CAP4478806.1]; RWHAP2_RWHAP2_CHRB2G035540 [CAP4469930.1]; RWHAP2_RWHAP2_CHRB2G088210 (fragment) [CAP4474419.1]; RWHAP2_RWHAP2_CHRB1G078960 [CAP4466349.1]; RWHAP2_RWHAP2_CHRB6G014690 (fragment) [CAP4499751.1]; RWHAP2_RWHAP2_CHRB6G040060 (fragment) [CAP4501905.1]; RWHAP2_RWHAP2_CHRB5G040020 [CAP4492372.1]; RWHAP2_RWHAP2_CHRB6G008750 (fragment) [CAP4499260.1]; RWHAP2_RWHAP2_CHRB1G084110 [CAP4466803.1]; RWHAP2_RWHAP2_CHRB2G038650 [CAP4470184.1]; RWHAP2_RWHAP2_CHRB2G038620 (fragment) [CAP4470181.1]; RWHAP2_RWHAP2_CHRB5G092000 [CAP4496838.1]; RWHAP2_RWHAP2_CHRB3G040130 [CAP4480110.1]; RWHAP2_RWHAP2_CHRB4G009770 (fragment) [CAP4482555.1]; RWHAP2_RWHAP2_CHRB3G016510 [CAP4478118.1]; RWHAP2_RWHAP2_CHRB4G028450 [CAP4484143.1]; RWHAP2_RWHAP2_CHRB2G089270 [CAP4474511.1]; RWHAP2_RWHAP2_CHRB2G103400 (fragment) [CAP4475711.1]; RWHAP2_RWHAP2_CHRB4G028590 (fragment) [CAP4484154.1]; RWHAP2_RWHAP2_CHRB7G041790 (fragment) [CAP4509535.1]; RWHAP2_RWHAP2_CHRB4G033070 (fragment) [CAP4484541.1]; RWHAP2_RWHAP2_CHRB7G040650 [CAP4509426.1]; RWHAP2_RWHAP2_CHRB7G061150 [CAP4511229.1]; RWHAP2_RWHAP2_CHRB4G033050 [CAP4484540.1]; RWHAP2_RWHAP2_CHRB6G008200 [CAP4499215.1]; RWHAP2_RWHAP2_CHRB6G008140 [CAP4499211.1]; RWHAP2_RWHAP2_CHRB4G024570 [CAP4483809.1]; RWHAP2_RWHAP2_CHRB4G009840 [CAP4482562.1]; RWHAP2_RWHAP2_CHRB2G089010 [CAP4474492.1]; RWHAP2_RWHAP2_CHRB2G083380 [CAP4474008.1]; RWHAP2_RWHAP2_CHRB6G048360 [CAP4502606.1]; RWHAP2_RWHAP2_CHRB3G024810 (fragment) [CAP4478808.1]; RWHAP2_RWHAP2_CHRB5G062110 [CAP4494286.1]; RWHAP2_RWHAP2_CHRB6G014140 (fragment) [CAP4499703.1]; RWHAP2_RWHAP2_CHRB6G013920 [CAP4499685.1]; RWHAP2_RWHAP2_CHRB6G007980 [CAP4499197.1]; RWHAP2_RWHAP2_CHRB4G037250 [CAP4484904.1]; RWHAP2_RWHAP2_CHRB2G035300 [CAP4469911.1]; RWHAP2_RWHAP2_CHRB2G088310 [CAP4474426.1]; RWHAP2_RWHAP2_CHRB4G028910 [CAP4484181.1]; RWHAP2_RWHAP2_CHRB5G013670 (fragment) [CAP4490058.1]; RWHAP2_RWHAP2_CHRB2G088780 [CAP4474469.1]; RWHAP2_RWHAP2_CHRB4G037100 [CAP4484891.1]; RWHAP2_RWHAP2_CHRB7G077140 [CAP4512608.1]; RWHAP2_RWHAP2_CHRB2G089000 (fragment) [CAP4474491.1]; RWHAP2_RWHAP2_CHRB6G073830 [CAP4504797.1]; RWHAP2_RWHAP2_CHRB2G103450 [CAP4475715.1]; RWHAP2_RWHAP2_CHRB6G015090 (fragment) [CAP4499786.1]; RWHAP2_RWHAP2_CHRB6G013990 [CAP4499689.1]; RWHAP2_RWHAP2_CHRB7G021360 (fragment) [CAP4507790.1]; RWHAP2_RWHAP2_CHRB1G066580 [CAP4465311.1]; RWHAP2_RWHAP2_CHRB2G088100 [CAP4474410.1]; RWHAP2_RWHAP2_CHRB1G055690 (fragment) [CAP4464369.1]; RWHAP2_RWHAP2_CHRB7G042810 [CAP4509625.1]; RWHAP2_RWHAP2_CHRB1G023680 (fragment) [CAP4461570.1]; RWHAP2_RWHAP2_CHRB6G014580 [CAP4499740.1]; RWHAP2_RWHAP2_CHRB5G098310 (fragment) [CAP4497346.1]; RWHAP2_RWHAP2_CHRB5G089540 (fragment) [CAP4496645.1]; RWHAP2_RWHAP2_CHRB1G030910 [CAP4462195.1]; RWHAP2_RWHAP2_CHRB4G036580 [CAP4484846.1]; RWHAP2_RWHAP2_CHRB2G102680 (fragment) [CAP4475645.1]; RWHAP2_RWHAP2_CHRB6G014180 [CAP4499707.1]; RWHAP2_RWHAP2_CHRB4G069070 [CAP4487635.1]; RWHAP2_RWHAP2_CHRB2G089130 (fragment) [CAP4474500.1]; RWHAP2_RWHAP2_CHRB2G038540 [CAP4470175.1]; RWHAP2_RWHAP2_CHRB5G011940 (fragment) [CAP4489912.1]; RWHAP2_RWHAP2_CHRB7G042850 [CAP4509629.1]; RWHAP2_RWHAP2_CHRB4G009670 (fragment) [CAP4482546.1]; RWHAP2_RWHAP2_CHRB2G000820 (fragment) [CAP4466951.1]; RWHAP2_RWHAP2_CHRB6G014710 [CAP4499753.1]; RWHAP2_RWHAP2_CHRB3G005900 [CAP4477177.1]; RWHAP2_RWHAP2_CHRB6G014160 [CAP4499705.1]; RWHAP2_RWHAP2_CHRB5G077420 [CAP4495615.1]; RWHAP2_RWHAP2_CHRB4G078570 [CAP4488456.1]; RWHAP2_RWHAP2_CHRB5G095530 (fragment) [CAP4497110.1]; RWHAP2_RWHAP2_CHRB2G089380 (fragment) [CAP4474519.1]; RWHAP2_RWHAP2_CHRB1G054840 [CAP4464299.1]; RWHAP2_RWHAP2_CHRB6G014130 (fragment) [CAP4499702.1]; RWHAP2_RWHAP2_CHRB6G014040 [CAP4499694.1]; RWHAP2_RWHAP2_CHRB6G040140 [CAP4501911.1]; RWHAP2_RWHAP2_CHRB5G098270 [CAP4497342.1]; RWHAP2_RWHAP2_CHRB2G024020 [CAP4468954.1]; RWHAP2_RWHAP2_CHRB3G016430 [CAP4478110.1]; RWHAP2_RWHAP2_CHRB2G089110 [CAP4474498.1]; RWHAP2_RWHAP2_CHRB6G040110 [CAP4501908.1]; RWHAP2_RWHAP2_CHRB2G100940 (fragment) [CAP4475497.1]; RWHAP2_RWHAP2_CHRB1G030950 [CAP4462198.1]; RWHAP2_RWHAP2_CHRB2G088380 [CAP4474432.1]; RWHAP2_RWHAP2_CHRB3G005170 [CAP4477107.1]; RWHAP2_RWHAP2_CHRB1G017350 (fragment) [CAP4461023.1]; RWHAP2_RWHAP2_CHRB1G067980 (fragment) [CAP4465423.1]; RWHAP2_RWHAP2_CHRB5G039980 [CAP4492368.1]; RWHAP2_RWHAP2_CHRB2G100950 (fragment) [CAP4475498.1]; RWHAP2_RWHAP2_CHRB7G077050 [CAP4512600.1]; RWHAP2_RWHAP2_CHRB1G031000 [CAP4462203.1]; RWHAP2_RWHAP2_CHRB5G013730 (fragment) [CAP4490064.1]; RWHAP2_RWHAP2_CHRB3G024820 [CAP4478809.1]; RWHAP2_RWHAP2_CHRB2G035430 [CAP4469919.1]; RWHAP2_RWHAP2_CHRB6G040520 (fragment) [CAP4501946.1]; RWHAP2_RWHAP2_CHRB6G014650 [CAP4499747.1]; RWHAP2_RWHAP2_CHRB1G030840 [CAP4462189.1]; RWHAP2_RWHAP2_CHRB2G012600 [CAP4467988.1]; RWHAP2_RWHAP2_CHRB6G014000 (fragment) [CAP4499690.1]; RWHAP2_RWHAP2_CHRB2G024170 (fragment) [CAP4468966.1]; RWHAP2_RWHAP2_CHRB6G040480 (fragment) [CAP4501942.1]; RWHAP2_RWHAP2_CHRB2G102700 (fragment) [CAP4475647.1]; RWHAP2_RWHAP2_CHRB2G012570 [CAP4467985.1]; RWHAP2_RWHAP2_CHRB5G051640 [CAP4493373.1]; RWHAP2_RWHAP2_CHRB6G012780 [CAP4499590.1]; RWHAP2_RWHAP2_CHRB2G055120 (fragment) [CAP4471600.1]; RWHAP2_RWHAP2_CHRB5G095580 [CAP4497115.1]; RWHAP2_RWHAP2_CHRB1G067990 [CAP4465425.1]; RWHAP2_RWHAP2_CHRB2G102720 [CAP4475649.1]; RWHAP2_RWHAP2_CHRB3G024760 [CAP4478804.1]; RWHAP2_RWHAP2_CHRB3G024830 [CAP4478810.1]; RWHAP2_RWHAP2_CHRB1G068020 [CAP4465427.1]; RWHAP2_RWHAP2_CHRB7G021350 (fragment) [CAP4507788.1]; RWHAP2_RWHAP2_CHRB2G089190 [CAP4474506.1]; RWHAP2_RWHAP2_CHRB4G071020 (fragment) [CAP4487803.1]; RWHAP2_RWHAP2_CHRB2G089300 (fragment) [CAP4474514.1]; RWHAP2_RWHAP2_CHRB4G041850 (fragment) [CAP4485304.1]; RWHAP2_RWHAP2_CHRB2G089120 (fragment) [CAP4474499.1]; RWHAP2_RWHAP2_CHRB7G008400 [CAP4506662.1]; RWHAP2_RWHAP2_CHRB6G008190 [CAP4499214.1]; RWHAP2_RWHAP2_CHRB2G000790 (fragment) [CAP4466948.1]; RWHAP2_RWHAP2_CHRB1G067960 [CAP4465422.1]; RWHAP2_RWHAP2_CHRB2G089410 [CAP4474522.1]; RWHAP2_RWHAP2_CHRB1G078990 [CAP4466352.1]; RWHAP2_RWHAP2_CHRB2G102650 [CAP4475642.1]; RWHAP2_RWHAP2_CHRB6G014170 (fragment) [CAP4499706.1]; RWHAP2_RWHAP2_CHRB2G024060 (fragment) [CAP4468958.1]; RWHAP2_RWHAP2_CHRB7G042900 [CAP4509633.1]; RWHAP2_RWHAP2_CHRB7G077100 [CAP4512605.1]; RWHAP2_RWHAP2_CHRB2G024070 (fragment) [CAP4468959.1]; RWHAP2_RWHAP2_CHRB2G088220 (fragment) [CAP4474420.1]; RWHAP2_RWHAP2_CHRB3G023470 (fragment) [CAP4478692.1]
GT1 (320): RWHAP2_RWHAP2_CHRB2G088980 [CAP4474489.1]; RWHAP2_RWHAP2_CHRB6G008020 [CAP4499202.1]; RWHAP2_RWHAP2_CHRB4G078640 [CAP4488462.1]; RWHAP2_RWHAP2_CHRB6G014110 (fragment) [CAP4499700.1]; RWHAP2_RWHAP2_CHRB2G000740 (fragment) [CAP4466943.1]; RWHAP2_RWHAP2_CHRB1G053490 [CAP4464177.1]; RWHAP2_RWHAP2_CHRB2G088330 [CAP4474427.1]; RWHAP2_RWHAP2_CHRB2G024050 (fragment) [CAP4468957.1]; RWHAP2_RWHAP2_CHRB2G083350 [CAP4474005.1]; RWHAP2_RWHAP2_CHRB6G014280 (fragment) [CAP4499716.1]; RWHAP2_RWHAP2_CHRB2G088190 [CAP4474417.1]; RWHAP2_RWHAP2_CHRB2G102760 (fragment) [CAP4475653.1]; RWHAP2_RWHAP2_CHRB7G042880 [CAP4509631.1]; RWHAP2_RWHAP2_CHRB2G089400 [CAP4474521.1]; RWHAP2_RWHAP2_CHRB2G000830 [CAP4466952.1]; RWHAP2_RWHAP2_CHRB5G095480 [CAP4497105.1]; RWHAP2_RWHAP2_CHRB6G071120 [CAP4504566.1]; RWHAP2_RWHAP2_CHRB2G089290 (fragment) [CAP4474513.1]; RWHAP2_RWHAP2_CHRB4G037120 [CAP4484893.1]; RWHAP2_RWHAP2_CHRB4G009510 [CAP4482534.1]; RWHAP2_RWHAP2_CHRB1G023690 (fragment) [CAP4461571.1]; RWHAP2_RWHAP2_CHRB2G107800 (fragment) [CAP4476088.1]; RWHAP2_RWHAP2_CHRB6G014250 (fragment) [CAP4499713.1]; RWHAP2_RWHAP2_CHRB2G000810 (fragment) [CAP4466950.1]; RWHAP2_RWHAP2_CHRB5G013790 [CAP4490070.1]; RWHAP2_RWHAP2_CHRB6G014390 [CAP4499725.1]; RWHAP2_RWHAP2_CHRB6G014680 (fragment) [CAP4499750.1]; RWHAP2_RWHAP2_CHRB7G041950 [CAP4509551.1]; RWHAP2_RWHAP2_CHRB3G016450 (fragment) [CAP4478112.1]; RWHAP2_RWHAP2_CHRB6G014530 [CAP4499735.1]; RWHAP2_RWHAP2_CHRB2G035320 (fragment) [CAP4469912.1]; RWHAP2_RWHAP2_CHRB2G035340 (fragment) [CAP4469914.1]; RWHAP2_RWHAP2_CHRB5G089490 [CAP4496640.1]; RWHAP2_RWHAP2_CHRB5G013710 (fragment) [CAP4490062.1]; RWHAP2_RWHAP2_CHRB1G053520 [CAP4464180.1]; RWHAP2_RWHAP2_CHRB4G037170 [CAP4484898.1]; RWHAP2_RWHAP2_CHRB5G043390 [CAP4492668.1]; RWHAP2_RWHAP2_CHRB6G040120 (fragment) [CAP4501909.1]; RWHAP2_RWHAP2_CHRB6G014010 (fragment) [CAP4499691.1]; RWHAP2_RWHAP2_CHRB6G040050 (fragment) [CAP4501904.1]; RWHAP2_RWHAP2_CHRB2G038550 [CAP4470176.1]; RWHAP2_RWHAP2_CHRB7G021420 (fragment) [CAP4507795.1]; RWHAP2_RWHAP2_CHRB5G013660 (fragment) [CAP4490057.1]; RWHAP2_RWHAP2_CHRB6G077230 [CAP4505090.1]; RWHAP2_RWHAP2_CHRB6G014750 [CAP4499757.1]; RWHAP2_RWHAP2_CHRB7G066320 (fragment) [CAP4511685.1]; RWHAP2_RWHAP2_CHRB3G037590 [CAP4479891.1]; RWHAP2_RWHAP2_CHRB3G001360 (fragment) [CAP4476777.1]; RWHAP2_RWHAP2_CHRB2G089150 [CAP4474502.1]; RWHAP2_RWHAP2_CHRB5G028800 [CAP4491377.1]; RWHAP2_RWHAP2_CHRB5G089530 (fragment) [CAP4496644.1]; RWHAP2_RWHAP2_CHRB7G071430 [CAP4512104.1]; RWHAP2_RWHAP2_CHRB2G102690 (fragment) [CAP4475646.1]; RWHAP2_RWHAP2_CHRB7G077080 [CAP4512603.1]; RWHAP2_RWHAP2_CHRB7G003440 [CAP4506237.1]; RWHAP2_RWHAP2_CHRB2G083740 [CAP4474040.1]; RWHAP2_RWHAP2_CHRB6G014540 [CAP4499736.1]; RWHAP2_RWHAP2_CHRB3G037650 (fragment) [CAP4479896.1]; RWHAP2_RWHAP2_CHRB4G009650 (fragment) [CAP4482545.1]; RWHAP2_RWHAP2_CHRB2G089180 [CAP4474505.1]; RWHAP2_RWHAP2_CHRB1G066610 [CAP4465312.1]; RWHAP2_RWHAP2_CHRB2G102660 [CAP4475643.1]; RWHAP2_RWHAP2_CHRB1G055910 [CAP4464388.1]; RWHAP2_RWHAP2_CHRB6G014550 [CAP4499737.1]; RWHAP2_RWHAP2_CHRB1G031010 (fragment) [CAP4462204.1]; RWHAP2_RWHAP2_CHRB5G018420 (fragment) [CAP4490471.1]; RWHAP2_RWHAP2_CHRB3G040160 (fragment) [CAP4480114.1]; RWHAP2_RWHAP2_CHRB5G095510 [CAP4497108.1]; RWHAP2_RWHAP2_CHRB5G095560 (fragment) [CAP4497113.1]; RWHAP2_RWHAP2_CHRB3G024870 (fragment) [CAP4478813.1]; RWHAP2_RWHAP2_CHRB5G066510 [CAP4494667.1]; RWHAP2_RWHAP2_CHRB2G024100 (fragment) [CAP4468962.1]; RWHAP2_RWHAP2_CHRB5G011930 [CAP4489911.1]; RWHAP2_RWHAP2_CHRB2G107860 (fragment) [CAP4476093.1]; RWHAP2_RWHAP2_CHRB6G014380 [CAP4499724.1]; RWHAP2_RWHAP2_CHRB2G055130 (fragment) [CAP4471601.1]; RWHAP2_RWHAP2_CHRB2G030130 [CAP4469465.1]; RWHAP2_RWHAP2_CHRB6G008620 (fragment) [CAP4499250.1]; RWHAP2_RWHAP2_CHRB1G017380 (fragment) [CAP4461026.1]; RWHAP2_RWHAP2_CHRB6G012830 [CAP4499593.1]; RWHAP2_RWHAP2_CHRB7G021410 (fragment) [CAP4507794.1]; RWHAP2_RWHAP2_CHRB1G053480 (fragment) [CAP4464176.1]; RWHAP2_RWHAP2_CHRB2G035400 [CAP4469918.1]; RWHAP2_RWHAP2_CHRB6G052230 [CAP4502922.1]; RWHAP2_RWHAP2_CHRB2G024000 (fragment) [CAP4468951.1]; RWHAP2_RWHAP2_CHRB2G000750 (fragment) [CAP4466944.1]; RWHAP2_RWHAP2_CHRB7G054660 [CAP4510676.1]; RWHAP2_RWHAP2_CHRB6G014240 (fragment) [CAP4499712.1]; RWHAP2_RWHAP2_CHRB5G013640 [CAP4490056.1]; RWHAP2_RWHAP2_CHRB4G009790 (fragment) [CAP4482557.1]; RWHAP2_RWHAP2_CHRB6G038000 [CAP4501728.1]; RWHAP2_RWHAP2_CHRB1G068050 [CAP4465429.1]; RWHAP2_RWHAP2_CHRB4G028580 (fragment) [CAP4484153.1]; RWHAP2_RWHAP2_CHRB5G095470 [CAP4497104.1]; RWHAP2_RWHAP2_CHRB2G035500 [CAP4469926.1]; RWHAP2_RWHAP2_CHRB3G016460 (fragment) [CAP4478113.1]; RWHAP2_RWHAP2_CHRB1G068030 [CAP4465428.1]; RWHAP2_RWHAP2_CHRB2G089390 [CAP4474520.1]; RWHAP2_RWHAP2_CHRB5G095540 (fragment) [CAP4497111.1]; RWHAP2_RWHAP2_CHRB4G009560 (fragment) [CAP4482538.1]; RWHAP2_RWHAP2_CHRB7G056740 [CAP4510846.1]; RWHAP2_RWHAP2_CHRB4G071040 (fragment) [CAP4487804.1]; RWHAP2_RWHAP2_CHRB6G014230 (fragment) [CAP4499711.1]; RWHAP2_RWHAP2_CHRB6G015080 [CAP4499785.1]; RWHAP2_RWHAP2_CHRB5G039910 (fragment) [CAP4492362.1]; RWHAP2_RWHAP2_CHRB6G008740 (fragment) [CAP4499259.1]; RWHAP2_RWHAP2_CHRB6G008210 [CAP4499216.1]; RWHAP2_RWHAP2_CHRB2G089160 [CAP4474503.1]; RWHAP2_RWHAP2_CHRB7G021400 (fragment) [CAP4507793.1]; RWHAP2_RWHAP2_CHRB1G055830 [CAP4464381.1]; RWHAP2_RWHAP2_CHRB1G067930 [CAP4465419.1]; RWHAP2_RWHAP2_CHRB6G014620 [CAP4499744.1]; RWHAP2_RWHAP2_CHRB5G095570 (fragment) [CAP4497114.1]; RWHAP2_RWHAP2_CHRB2G036440 (fragment) [CAP4470008.1]; RWHAP2_RWHAP2_CHRB7G061170 [CAP4511231.1]; RWHAP2_RWHAP2_CHRB6G014030 [CAP4499693.1]; RWHAP2_RWHAP2_CHRB3G024710 (fragment) [CAP4478799.1]; RWHAP2_RWHAP2_CHRB2G088150 (fragment) [CAP4474414.1]; RWHAP2_RWHAP2_CHRB5G050910 (fragment) [CAP4493306.1]; RWHAP2_RWHAP2_CHRB2G089360 [CAP4474517.1]; RWHAP2_RWHAP2_CHRB3G024860 (fragment) [CAP4478812.1]; RWHAP2_RWHAP2_CHRB6G040510 (fragment) [CAP4501945.1]; RWHAP2_RWHAP2_CHRB6G008120 [CAP4499209.1]; RWHAP2_RWHAP2_CHRB4G079640 [CAP4488545.1]; RWHAP2_RWHAP2_CHRB5G095520 [CAP4497109.1]; RWHAP2_RWHAP2_CHRB5G095550 (fragment) [CAP4497112.1]; RWHAP2_RWHAP2_CHRB4G032310 (fragment) [CAP4484472.1]; RWHAP2_RWHAP2_CHRB2G088230 [CAP4474421.1]; RWHAP2_RWHAP2_CHRB2G024090 (fragment) [CAP4468961.1]; RWHAP2_RWHAP2_CHRB7G007160 [CAP4506557.1]; RWHAP2_RWHAP2_CHRB3G018430 [CAP4478283.1]; RWHAP2_RWHAP2_CHRB5G098300 (fragment) [CAP4497345.1]; RWHAP2_RWHAP2_CHRB1G038170 [CAP4462816.1]; RWHAP2_RWHAP2_CHRB4G009570 (fragment) [CAP4482539.1]; RWHAP2_RWHAP2_CHRB1G031940 (fragment) [CAP4462277.1]; RWHAP2_RWHAP2_CHRB1G053460 (fragment) [CAP4464174.1]; RWHAP2_RWHAP2_CHRB3G001350 (fragment) [CAP4476776.1]; RWHAP2_RWHAP2_CHRB6G040470 (fragment) [CAP4501941.1]; RWHAP2_RWHAP2_CHRB5G013770 [CAP4490068.1]; RWHAP2_RWHAP2_CHRB2G035390 [CAP4469917.1]; RWHAP2_RWHAP2_CHRB2G024180 (fragment) [CAP4468967.1]; RWHAP2_RWHAP2_CHRB7G021110 (fragment) [CAP4507766.1]; RWHAP2_RWHAP2_CHRB1G030990 (fragment) [CAP4462202.1]; RWHAP2_RWHAP2_CHRB5G039940 (fragment) [CAP4492365.1]; RWHAP2_RWHAP2_CHRB6G014470 [CAP4499731.1]; RWHAP2_RWHAP2_CHRB2G089350 [CAP4474516.1]; RWHAP2_RWHAP2_CHRB2G102670 (fragment) [CAP4475644.1]; RWHAP2_RWHAP2_CHRB3G016570 [CAP4478122.1]; RWHAP2_RWHAP2_CHRB4G009620 [CAP4482542.1]; RWHAP2_RWHAP2_CHRB6G014300 (fragment) [CAP4499718.1]
GT1 (320): RWHAP2_RWHAP2_CHRB6G014120 (fragment) [CAP4499701.1]; RWHAP2_RWHAP2_CHRB2G038610 [CAP4470180.1]; RWHAP2_RWHAP2_CHRB5G070780 (fragment) [CAP4495035.1]; RWHAP2_RWHAP2_CHRB6G071210 (fragment) [CAP4504573.1]; RWHAP2_RWHAP2_CHRB2G000760 [CAP4466945.1]; RWHAP2_RWHAP2_CHRB2G092330 [CAP4474774.1]; RWHAP2_RWHAP2_CHRB4G036750 [CAP4484861.1]; RWHAP2_RWHAP2_CHRB1G030850 [CAP4462190.1]; RWHAP2_RWHAP2_CHRB5G062210 [CAP4494293.1]; RWHAP2_RWHAP2_CHRB2G038630 (fragment) [CAP4470182.1]; RWHAP2_RWHAP2_CHRB2G000800 (fragment) [CAP4466949.1]; RWHAP2_RWHAP2_CHRB7G077120 [CAP4512606.1]; RWHAP2_RWHAP2_CHRB2G108110 [CAP4476111.1]; RWHAP2_RWHAP2_CHRB6G014640 [CAP4499746.1]; RWHAP2_RWHAP2_CHRB1G068010 [CAP4465426.1]; RWHAP2_RWHAP2_CHRB3G016380 [CAP4478107.1]; RWHAP2_RWHAP2_CHRB5G028830 [CAP4491380.1]; RWHAP2_RWHAP2_CHRB7G042930 [CAP4509636.1]; RWHAP2_RWHAP2_CHRB3G024800 (fragment) [CAP4478807.1]; RWHAP2_RWHAP2_CHRB3G036970 (fragment) [CAP4479836.1]
GT1+GT1 (1): RWHAP2_RWHAP2_CHRB7G021330 [CAP4507787.1]
GT2 (53): RWHAP2_RWHAP2_CHRB7G010770 [CAP4506868.1]; RWHAP2_RWHAP2_CHRB5G102030 (fragment) [CAP4497675.1]; RWHAP2_RWHAP2_CHRB2G112030 [CAP4476437.1]; RWHAP2_RWHAP2_CHRB6G068170 [CAP4504306.1]; RWHAP2_RWHAP2_CHRB4G007400 (fragment) [CAP4482364.1]; RWHAP2_RWHAP2_CHRB6G037730 [CAP4501707.1]; RWHAP2_RWHAP2_CHRB4G007370 [CAP4482361.1]; RWHAP2_RWHAP2_CHRB5G101940 [CAP4497666.1]; RWHAP2_RWHAP2_CHRB1G084460 [CAP4466837.1]; RWHAP2_RWHAP2_CHRB4G007190 (fragment) [CAP4482351.1]; RWHAP2_RWHAP2_CHRB5G016140 [CAP4490273.1]; RWHAP2_RWHAP2_CHRB7G041080 [CAP4509466.1]; RWHAP2_RWHAP2_CHRB5G102110 [CAP4497680.1]; RWHAP2_RWHAP2_CHRB5G074170 [CAP4495336.1]; RWHAP2_RWHAP2_CHRB2G001230 [CAP4466991.1]; RWHAP2_RWHAP2_CHRB2G083850 [CAP4474050.1]; RWHAP2_RWHAP2_CHRB2G069140 (fragment) [CAP4472793.1]; RWHAP2_RWHAP2_CHRB2G094780 (fragment) [CAP4474974.1]; RWHAP2_RWHAP2_CHRB1G065920 [CAP4465257.1]; RWHAP2_RWHAP2_CHRB2G094690 [CAP4474966.1]; RWHAP2_RWHAP2_CHRB6G077340 [CAP4505100.1]; RWHAP2_RWHAP2_CHRB5G101960 [CAP4497668.1]; RWHAP2_RWHAP2_CHRB3G025910 [CAP4478904.1]; RWHAP2_RWHAP2_CHRB6G047590 [CAP4502535.1]; RWHAP2_RWHAP2_CHRB2G049880 [CAP4471154.1]; RWHAP2_RWHAP2_CHRB4G007170 [CAP4482348.1]; RWHAP2_RWHAP2_CHRB5G101950 [CAP4497667.1]; RWHAP2_RWHAP2_CHRB5G102010 (fragment) [CAP4497673.1]; RWHAP2_RWHAP2_CHRB6G083060 [CAP4505605.1]; RWHAP2_RWHAP2_CHRB2G107250 [CAP4476038.1]; RWHAP2_RWHAP2_CHRB1G001990 [CAP4459711.1]; RWHAP2_RWHAP2_CHRB5G102190 [CAP4497688.1]; RWHAP2_RWHAP2_CHRB7G041150 [CAP4509473.1]; RWHAP2_RWHAP2_CHRB7G049050 [CAP4510181.1]; RWHAP2_RWHAP2_CHRB2G094730 (fragment) [CAP4474970.1]; RWHAP2_RWHAP2_CHRB7G013070 [CAP4507061.1]; RWHAP2_RWHAP2_CHRB5G077390 (fragment) [CAP4495612.1]; RWHAP2_RWHAP2_CHRB7G042690 (fragment) [CAP4509614.1]; RWHAP2_RWHAP2_CHRB6G049980 [CAP4502726.1]; RWHAP2_RWHAP2_CHRB2G094740 (fragment) [CAP4474971.1]; RWHAP2_RWHAP2_CHRB4G007250 [CAP4482356.1]; RWHAP2_RWHAP2_CHRB5G074260 [CAP4495345.1]; RWHAP2_RWHAP2_CHRB2G094680 (fragment) [CAP4474965.1]; RWHAP2_RWHAP2_CHRB1G025430 [CAP4461714.1]; RWHAP2_RWHAP2_CHRB4G000610 [CAP4481795.1]; RWHAP2_RWHAP2_CHRB5G074110 (fragment) [CAP4495330.1]; RWHAP2_RWHAP2_CHRB5G074120 (fragment) [CAP4495331.1]; RWHAP2_RWHAP2_CHRB2G063480 (fragment) [CAP4472306.1]; RWHAP2_RWHAP2_CHRB5G051950 (fragment) [CAP4493402.1]; RWHAP2_RWHAP2_CHRB7G040870 [CAP4509445.1]; RWHAP2_RWHAP2_CHRB4G007200 (fragment) [CAP4482352.1]; RWHAP2_RWHAP2_CHRB6G054220 [CAP4503107.1]; RWHAP2_RWHAP2_CHRB5G102170 [CAP4497686.1]
GT4 (28): RWHAP2_RWHAP2_CHRB2G015210 [CAP4468213.1]; RWHAP2_RWHAP2_CHRB2G069820 [CAP4472854.1]; RWHAP2_RWHAP2_CHRB7G065590 (fragment) [CAP4511619.1]; RWHAP2_RWHAP2_CHRB5G042370 (fragment) [CAP4492579.1]; RWHAP2_RWHAP2_CHRB6G067290 [CAP4504229.1]; RWHAP2_RWHAP2_CHRB2G004160 [CAP4467249.1]; RWHAP2_RWHAP2_CHRB5G089250 [CAP4496618.1]; RWHAP2_RWHAP2_CHRB1G049460 [CAP4463811.1]; RWHAP2_RWHAP2_CHRB4G039000 [CAP4485059.1]; RWHAP2_RWHAP2_CHRB7G044210 [CAP4509752.1]; RWHAP2_RWHAP2_CHRB4G050620 [CAP4486036.1]; RWHAP2_RWHAP2_CHRB1G029610 (fragment) [CAP4462077.1]; RWHAP2_RWHAP2_CHRB7G000670 [CAP4505992.1]; RWHAP2_RWHAP2_CHRB3G015760 [CAP4478054.1]; RWHAP2_RWHAP2_CHRB3G048070 [CAP4480785.1]; RWHAP2_RWHAP2_CHRB6G072550 [CAP4504698.1]; RWHAP2_RWHAP2_CHRB4G035660 (fragment) [CAP4484766.1]; RWHAP2_RWHAP2_CHRB2G021160 [CAP4468716.1]; RWHAP2_RWHAP2_CHRB6G063130 [CAP4503866.1]; RWHAP2_RWHAP2_CHRB2G011590 [CAP4467893.1]; RWHAP2_RWHAP2_CHRB1G028350 [CAP4461971.1]; RWHAP2_RWHAP2_CHRB6G000640 [CAP4498566.1]; RWHAP2_RWHAP2_CHRB3G030780 [CAP4479317.1]; RWHAP2_RWHAP2_CHRB5G110590 [CAP4498433.1]; RWHAP2_RWHAP2_CHRB4G065320 (fragment) [CAP4487299.1]; RWHAP2_RWHAP2_CHRB1G069920 [CAP4465585.1]; RWHAP2_RWHAP2_CHRB1G029620 (fragment) [CAP4462078.1]; RWHAP2_RWHAP2_CHRB5G041470 [CAP4492499.1]
GT5 (10): RWHAP2_RWHAP2_CHRB1G058270 [CAP4464584.1]; RWHAP2_RWHAP2_CHRB5G018550 (fragment) [CAP4490482.1]; RWHAP2_RWHAP2_CHRB4G000200 (fragment) [CAP4481756.1]; RWHAP2_RWHAP2_CHRB1G080470 [CAP4466490.1]; RWHAP2_RWHAP2_CHRB4G000220 (fragment) [CAP4481758.1]; RWHAP2_RWHAP2_CHRB2G104700 [CAP4475825.1]; RWHAP2_RWHAP2_CHRB4G000250 (fragment) [CAP4481761.1]; RWHAP2_RWHAP2_CHRB2G034000 [CAP4469797.1]; RWHAP2_RWHAP2_CHRB7G012610 [CAP4507017.1]; RWHAP2_RWHAP2_CHRB1G041520 (fragment) [CAP4463112.1]
GT8 (34): RWHAP2_RWHAP2_CHRB6G050640 [CAP4502783.1]; RWHAP2_RWHAP2_CHRB1G047540 [CAP4463640.1]; RWHAP2_RWHAP2_CHRB2G085520 [CAP4474184.1]; RWHAP2_RWHAP2_CHRB3G009040 [CAP4477458.1]; RWHAP2_RWHAP2_CHRB3G009030 [CAP4477457.1]; RWHAP2_RWHAP2_CHRB4G046040 [CAP4485662.1]; RWHAP2_RWHAP2_CHRB3G006380 (fragment) [CAP4477221.1]; RWHAP2_RWHAP2_CHRB5G050020 [CAP4493226.1]; RWHAP2_RWHAP2_CHRB6G062050 (fragment) [CAP4503775.1]; RWHAP2_RWHAP2_CHRB4G077500 [CAP4488363.1]; RWHAP2_RWHAP2_CHRB3G002000 [CAP4476831.1]; RWHAP2_RWHAP2_CHRB2G103120 [CAP4475684.1]; RWHAP2_RWHAP2_CHRB4G078960 [CAP4488493.1]; RWHAP2_RWHAP2_CHRB4G067500 [CAP4487490.1]; RWHAP2_RWHAP2_CHRB2G106480 [CAP4475975.1]; RWHAP2_RWHAP2_CHRB2G098580 [CAP4475289.1]; RWHAP2_RWHAP2_CHRB2G050640 [CAP4471219.1]; RWHAP2_RWHAP2_CHRB6G080490 [CAP4505382.1]; RWHAP2_RWHAP2_CHRB6G056850 [CAP4503333.1]; RWHAP2_RWHAP2_CHRB6G070850 [CAP4504545.1]; RWHAP2_RWHAP2_CHRB6G040750 [CAP4501966.1]; RWHAP2_RWHAP2_CHRB6G059970 [CAP4503603.1]; RWHAP2_RWHAP2_CHRB4G054850 (fragment) [CAP4486388.1]; RWHAP2_RWHAP2_CHRB4G054940 (fragment) [CAP4486393.1]; RWHAP2_RWHAP2_CHRB3G010590 [CAP4477593.1]; RWHAP2_RWHAP2_CHRB5G000140 [CAP4488878.1]; RWHAP2_RWHAP2_CHRB5G000990 [CAP4488955.1]; RWHAP2_RWHAP2_CHRB7G030570 [CAP4508570.1]; RWHAP2_RWHAP2_CHRB3G045070 [CAP4480530.1]; RWHAP2_RWHAP2_CHRB6G050610 (fragment) [CAP4502780.1]; RWHAP2_RWHAP2_CHRB2G024870 [CAP4469025.1]; RWHAP2_RWHAP2_CHRB7G008190 [CAP4506646.1]; RWHAP2_RWHAP2_CHRB2G100500 [CAP4475456.1]; RWHAP2_RWHAP2_CHRB6G046590 [CAP4502447.1]
GT10 (2): RWHAP2_RWHAP2_CHRB7G059290 [CAP4511069.1]; RWHAP2_RWHAP2_CHRB6G015670 [CAP4499834.1]
GT13 (1): RWHAP2_RWHAP2_CHRB6G046770 [CAP4502461.1]
GT14 (13): RWHAP2_RWHAP2_CHRB2G049240 (fragment) [CAP4471102.1]; RWHAP2_RWHAP2_CHRB4G015270 [CAP4483029.1]; RWHAP2_RWHAP2_CHRB2G005700 [CAP4467380.1]; RWHAP2_RWHAP2_CHRB4G073790 [CAP4488046.1]; RWHAP2_RWHAP2_CHRB2G083170 [CAP4473989.1]; RWHAP2_RWHAP2_CHRB3G060030 [CAP4481512.1]; RWHAP2_RWHAP2_CHRB2G098740 [CAP4475303.1]; RWHAP2_RWHAP2_CHRB1G004320 (fragment) [CAP4459912.1]; RWHAP2_RWHAP2_CHRB5G045150 [CAP4492817.1]; RWHAP2_RWHAP2_CHRB2G106020 [CAP4475934.1]; RWHAP2_RWHAP2_CHRB3G019400 [CAP4478363.1]; RWHAP2_RWHAP2_CHRB1G043270 (fragment) [CAP4463264.1]; RWHAP2_RWHAP2_CHRB4G047340 (fragment) [CAP4485767.1]
GT16 (1): RWHAP2_RWHAP2_CHRB2G091090 [CAP4474664.1]
GT17 (5): RWHAP2_RWHAP2_CHRB2G004670 [CAP4467293.1]; RWHAP2_RWHAP2_CHRB4G063700 [CAP4487162.1]; RWHAP2_RWHAP2_CHRB1G062280 [CAP4464932.1]; RWHAP2_RWHAP2_CHRB2G110550 [CAP4476313.1]; RWHAP2_RWHAP2_CHRB2G004650 [CAP4467291.1]
GT19 (1): RWHAP2_RWHAP2_CHRB2G093190 [CAP4474851.1]
GT20 (9): RWHAP2_RWHAP2_CHRB4G025720 [CAP4483910.1]; RWHAP2_RWHAP2_CHRB5G016560 [CAP4490302.1]; RWHAP2_RWHAP2_CHRB7G038960 [CAP4509294.1]; RWHAP2_RWHAP2_CHRB4G076090 [CAP4488244.1]; RWHAP2_RWHAP2_CHRB5G040180 [CAP4492384.1]; RWHAP2_RWHAP2_CHRB2G061780 [CAP4472157.1]; RWHAP2_RWHAP2_CHRB7G019930 [CAP4507667.1]; RWHAP2_RWHAP2_CHRB4G078040 [CAP4488412.1]; RWHAP2_RWHAP2_CHRB5G017640 [CAP4490394.1]
GT21 (1): RWHAP2_RWHAP2_CHRB2G009750 [CAP4467735.1]
GT22 (3): RWHAP2_RWHAP2_CHRB1G039260 [CAP4462914.1]; RWHAP2_RWHAP2_CHRB4G025990 [CAP4483934.1]; RWHAP2_RWHAP2_CHRB5G041990 [CAP4492544.1]
GT28 (12): RWHAP2_RWHAP2_CHRB6G037910 (fragment) [CAP4501721.1]; RWHAP2_RWHAP2_CHRB7G060900 (fragment) [CAP4511205.1]; RWHAP2_RWHAP2_CHRB2G051340 (fragment) [CAP4471282.1]; RWHAP2_RWHAP2_CHRB6G069340 [CAP4504409.1]; RWHAP2_RWHAP2_CHRB7G065230 (fragment) [CAP4511593.1]; RWHAP2_RWHAP2_CHRB6G083260 (fragment) [CAP4505623.1]; RWHAP2_RWHAP2_CHRB4G054950 (fragment) [CAP4486394.1]; RWHAP2_RWHAP2_CHRB7G079820 (fragment) [CAP4512857.1]; RWHAP2_RWHAP2_CHRB1G051310 (fragment) [CAP4463984.1]; RWHAP2_RWHAP2_CHRB7G003100 [CAP4506206.1]; RWHAP2_RWHAP2_CHRB5G067180 (fragment) [CAP4494728.1]; RWHAP2_RWHAP2_CHRB2G003980 [CAP4467233.1]
GT29 (3): RWHAP2_RWHAP2_CHRB7G014550 [CAP4507194.1]; RWHAP2_RWHAP2_CHRB5G059630 [CAP4494075.1]; RWHAP2_RWHAP2_CHRB2G114080 [CAP4476616.1]
GT30 (1): RWHAP2_RWHAP2_CHRB3G025710 [CAP4478887.1]
GT31 (40): RWHAP2_RWHAP2_CHRB5G082730 (fragment) [CAP4496063.1]; RWHAP2_RWHAP2_CHRB1G053440 [CAP4464172.1]; RWHAP2_RWHAP2_CHRB2G095390 [CAP4475026.1]; RWHAP2_RWHAP2_CHRB7G082710 (fragment) [CAP4513103.1]; RWHAP2_RWHAP2_CHRB1G079760 (fragment) [CAP4466425.1]; RWHAP2_RWHAP2_CHRB1G041730 [CAP4463129.1]; RWHAP2_RWHAP2_CHRB4G079440 [CAP4488531.1]; RWHAP2_RWHAP2_CHRB7G082720 (fragment) [CAP4513104.1]; RWHAP2_RWHAP2_CHRB4G012580 (fragment) [CAP4482793.1]; RWHAP2_RWHAP2_CHRB1G066910 [CAP4465338.1]; RWHAP2_RWHAP2_CHRB5G042060 [CAP4492550.1]; RWHAP2_RWHAP2_CHRB7G023320 [CAP4507959.1]; RWHAP2_RWHAP2_CHRB6G067210 [CAP4504222.1]; RWHAP2_RWHAP2_CHRB5G070560 (fragment) [CAP4495014.1]; RWHAP2_RWHAP2_CHRB7G021810 (fragment) [CAP4507831.1]; RWHAP2_RWHAP2_CHRB6G055810 (fragment) [CAP4503244.1]; RWHAP2_RWHAP2_CHRB6G004910 (fragment) [CAP4498931.1]; RWHAP2_RWHAP2_CHRB4G054980 [CAP4486397.1]; RWHAP2_RWHAP2_CHRB3G017730 [CAP4478227.1]; RWHAP2_RWHAP2_CHRB6G082650 (fragment) [CAP4505569.1]; RWHAP2_RWHAP2_CHRB2G096480 [CAP4475114.1]; RWHAP2_RWHAP2_CHRB7G006450 (fragment) [CAP4506490.1]; RWHAP2_RWHAP2_CHRB1G066940 [CAP4465340.1]; RWHAP2_RWHAP2_CHRB2G096500 [CAP4475115.1]; RWHAP2_RWHAP2_CHRB4G072130 [CAP4487904.1]; RWHAP2_RWHAP2_CHRB5G099500 (fragment) [CAP4497451.1]; RWHAP2_RWHAP2_CHRB5G004740 [CAP4489282.1]; RWHAP2_RWHAP2_CHRB2G084980 (fragment) [CAP4474139.1]; RWHAP2_RWHAP2_CHRB6G042740 (fragment) [CAP4502116.1]; RWHAP2_RWHAP2_CHRB5G053270 [CAP4493521.1]; RWHAP2_RWHAP2_CHRB2G085010 (fragment) [CAP4474142.1]; RWHAP2_RWHAP2_CHRB6G000380 [CAP4498542.1]; RWHAP2_RWHAP2_CHRB5G070550 [CAP4495013.1]; RWHAP2_RWHAP2_CHRB4G023540 [CAP4483728.1]; RWHAP2_RWHAP2_CHRB7G013450 [CAP4507093.1]; RWHAP2_RWHAP2_CHRB7G004290 [CAP4506312.1]; RWHAP2_RWHAP2_CHRB6G084060 [CAP4505696.1]; RWHAP2_RWHAP2_CHRB7G012670 [CAP4507023.1]; RWHAP2_RWHAP2_CHRB5G021120 [CAP4490701.1]; RWHAP2_RWHAP2_CHRB1G024050 (fragment) [CAP4461598.1]

This is Rosa luciae x Rosa x odorata (part 2 of 3).